Pathway: Valine, leucine and isoleucine biosynthesis - Kaistella faecalis
KEGG pathway cfae00290
Organism: Kaistella faecalis (Prokaryotes > Bacteria > Bacteroidota > Kaistella)
Projected from a reference pathway through KEGG orthologs, so not all of it need apply to this organism.
Class: Metabolism > Amino acid metabolism

Reactions:
* 3-Methyl-2-oxobutanoic acid => L-Valine. L-Valine + 2-Oxoglutarate <=> 3-Methyl-2-oxobutanoic acid + L-Glutamate (R01214, EC 2.6.1.42). Catalysed by branched-chain amino acid aminotransferase: LL667_01005.
* (S)-3-Methyl-2-oxopentanoic acid => L-Isoleucine. L-Isoleucine + 2-Oxoglutarate <=> (S)-3-Methyl-2-oxopentanoic acid + L-Glutamate (R02199, EC 2.6.1.42). Catalysed by branched-chain amino acid aminotransferase: LL667_01005.
* L-Leucine <=> 4-Methyl-2-oxopentanoate. L-Leucine + 2-Oxoglutarate <=> 4-Methyl-2-oxopentanoate + L-Glutamate (R01090, EC 2.6.1.42). Catalysed by branched-chain amino acid aminotransferase: LL667_01005.
